Organism: Pseudidiomarina aestuarii. Proteins placed by automatic annotation (unreviewed entries).

Sub-pathway: 5-aminolevulinate from L-glutamyl-tRNA(Glu)
Step 1 of 2: glutamyl-tRNA reductase (EC 1.2.1.70). Genes: hemA (CWE22_04110, A0A7Z6ZVU2)
  (S)-4-amino-5-oxopentanoate + tRNA(Glu) + NADP(+) = L-glutamyl-tRNA(Glu) + NADPH + H(+) [RHEA:12344]
Step 2 of 2: glutamate-1-semialdehyde 2,1-aminomutase (EC 5.4.3.8). Genes: hemL (CWE22_11520, A0A7Z6ZRP8)
  (S)-4-amino-5-oxopentanoate = 5-aminolevulinate [RHEA:14265]

Sub-pathway: coproporphyrinogen-III from 5-aminolevulinate
Step 1 of 4: porphobilinogen synthase (EC 4.2.1.24). Genes: CWE22_09470 (A0A7Z6ZSE8)
  2 5-aminolevulinate = porphobilinogen + 2 H2O + H(+) [RHEA:24064]
Step 2 of 4: hydroxymethylbilane synthase (EC 2.5.1.61). Genes: hemC (CWE22_10990, A0A7Z6ZRY0)
  4 porphobilinogen + H2O = hydroxymethylbilane + 4 NH4(+) [RHEA:13185]
Step 3 of 4: uroporphyrinogen-III synthase (EC 4.2.1.75). Genes: hemD (CWE22_10985, A0A7Z6ZRV8)
  hydroxymethylbilane = uroporphyrinogen III + H2O [RHEA:18965]
Step 4 of 4: uroporphyrinogen decarboxylase (EC 4.1.1.37). Genes: hemE (CWE22_09880, A0A7Z7ET14)
  uroporphyrinogen III + 4 H(+) = coproporphyrinogen III + 4 CO2 [RHEA:19865]

Sub-pathway: protoporphyrinogen-IX from coproporphyrinogen-III (O2 route)
Step 1 of 1: coproporphyrinogen oxidase (EC 1.3.3.3). Genes: hemF (CWE22_08080, A0A7Z6ZVQ4)
  coproporphyrinogen III + O2 + 2 H(+) = protoporphyrinogen IX + 2 CO2 + 2 H2O [RHEA:18257]

Sub-pathway: protoporphyrin-IX from protoporphyrinogen-IX
Step 1 of 1. Genes: CWE22_11530 (A0A7Z6ZRL4)
  protoporphyrinogen IX + 3 A = protoporphyrin IX + 3 AH2 [RHEA:62000]

Pathway: protoporphyrin-IX biosynthesis (porphyrin-containing compound metabolism) in Pseudidiomarina aestuarii.
